Amino acid metabolism

Organism: Fraxinus excelsior (European ash)
Source: Plant Reactome R-FEX-2744343; GO: amino acid metabolic process (GO:0006520)

Inferred computationally, by protein orthology, from the curated rice pathway; names of forms and residue numbers follow that pathway's proteins.

Parent pathway: Metabolism and regulation
Sub-pathways:
- Citrulline-nitric oxide cycle
- Methionine salvage pathway
- S-adenosyl-L-methionine cycle
- S-methylmethionine cycle
- Amino acid biosynthesis
- Amino acid catabolism

Participating genes (sub-pathways included) (306): FRAEX38873_v2_000003770, FRAEX38873_v2_000004620, FRAEX38873_v2_000005320, FRAEX38873_v2_000005380, FRAEX38873_v2_000006550, FRAEX38873_v2_000007780, FRAEX38873_v2_000008740, FRAEX38873_v2_000009360, FRAEX38873_v2_000013900, FRAEX38873_v2_000014950, FRAEX38873_v2_000016480, FRAEX38873_v2_000016520, FRAEX38873_v2_000018800, FRAEX38873_v2_000020650, FRAEX38873_v2_000020990, FRAEX38873_v2_000023170, FRAEX38873_v2_000023590, FRAEX38873_v2_000023690, FRAEX38873_v2_000025260, FRAEX38873_v2_000025650, FRAEX38873_v2_000028650, FRAEX38873_v2_000031910, FRAEX38873_v2_000033130, FRAEX38873_v2_000036920, FRAEX38873_v2_000037570, FRAEX38873_v2_000038290, FRAEX38873_v2_000038590, FRAEX38873_v2_000040200, FRAEX38873_v2_000040670, FRAEX38873_v2_000040890, FRAEX38873_v2_000040910, FRAEX38873_v2_000041050, FRAEX38873_v2_000041110, FRAEX38873_v2_000042730, FRAEX38873_v2_000043410, FRAEX38873_v2_000043670, FRAEX38873_v2_000043950, FRAEX38873_v2_000045320, FRAEX38873_v2_000047000, FRAEX38873_v2_000047530, FRAEX38873_v2_000049350, FRAEX38873_v2_000050710, FRAEX38873_v2_000051710, FRAEX38873_v2_000053890, FRAEX38873_v2_000054470, FRAEX38873_v2_000054570, FRAEX38873_v2_000054870, FRAEX38873_v2_000057360, FRAEX38873_v2_000057680, FRAEX38873_v2_000058050, FRAEX38873_v2_000059310, FRAEX38873_v2_000061760, FRAEX38873_v2_000062090, FRAEX38873_v2_000062530, FRAEX38873_v2_000062550, FRAEX38873_v2_000067700, FRAEX38873_v2_000068710, FRAEX38873_v2_000068960, FRAEX38873_v2_000069720, FRAEX38873_v2_000069860, FRAEX38873_v2_000069930, FRAEX38873_v2_000069990, FRAEX38873_v2_000071030, FRAEX38873_v2_000071520, FRAEX38873_v2_000072870, FRAEX38873_v2_000073950, FRAEX38873_v2_000075610, FRAEX38873_v2_000076830, FRAEX38873_v2_000077610, FRAEX38873_v2_000077830, FRAEX38873_v2_000080150, FRAEX38873_v2_000081840, FRAEX38873_v2_000082080, FRAEX38873_v2_000083340, FRAEX38873_v2_000084570, FRAEX38873_v2_000085050, FRAEX38873_v2_000085590, FRAEX38873_v2_000087400, FRAEX38873_v2_000087580, FRAEX38873_v2_000090350, FRAEX38873_v2_000092340, FRAEX38873_v2_000093740, FRAEX38873_v2_000096370, FRAEX38873_v2_000097350, FRAEX38873_v2_000098480, FRAEX38873_v2_000100170, FRAEX38873_v2_000102080, FRAEX38873_v2_000103060, FRAEX38873_v2_000103160, FRAEX38873_v2_000107580, FRAEX38873_v2_000113350, FRAEX38873_v2_000113560, FRAEX38873_v2_000113910, FRAEX38873_v2_000116670, FRAEX38873_v2_000116690, FRAEX38873_v2_000116940, FRAEX38873_v2_000116950, FRAEX38873_v2_000118020, FRAEX38873_v2_000120010, FRAEX38873_v2_000120090, FRAEX38873_v2_000120170, FRAEX38873_v2_000120630, FRAEX38873_v2_000121180, FRAEX38873_v2_000121240, FRAEX38873_v2_000122350, FRAEX38873_v2_000122420, FRAEX38873_v2_000123560, FRAEX38873_v2_000124020, FRAEX38873_v2_000126570, FRAEX38873_v2_000130870, FRAEX38873_v2_000135290, FRAEX38873_v2_000136160, FRAEX38873_v2_000139110, FRAEX38873_v2_000142290, FRAEX38873_v2_000143450, FRAEX38873_v2_000143500, FRAEX38873_v2_000144910, FRAEX38873_v2_000145150, FRAEX38873_v2_000147650, FRAEX38873_v2_000147710, FRAEX38873_v2_000151710, FRAEX38873_v2_000153570, FRAEX38873_v2_000154110, FRAEX38873_v2_000154990, FRAEX38873_v2_000155600, FRAEX38873_v2_000155680, FRAEX38873_v2_000155960, FRAEX38873_v2_000157140, FRAEX38873_v2_000157280, FRAEX38873_v2_000159220, FRAEX38873_v2_000162050, FRAEX38873_v2_000162870, FRAEX38873_v2_000162890, FRAEX38873_v2_000163060, FRAEX38873_v2_000164920, FRAEX38873_v2_000165540, FRAEX38873_v2_000165560, FRAEX38873_v2_000166150, FRAEX38873_v2_000166740, FRAEX38873_v2_000166930, FRAEX38873_v2_000167110, FRAEX38873_v2_000167160, FRAEX38873_v2_000170550, FRAEX38873_v2_000170560, FRAEX38873_v2_000173460, FRAEX38873_v2_000173720, FRAEX38873_v2_000176920, FRAEX38873_v2_000177780, FRAEX38873_v2_000178110, FRAEX38873_v2_000180240, FRAEX38873_v2_000184620, FRAEX38873_v2_000185610, FRAEX38873_v2_000188320, FRAEX38873_v2_000189370, FRAEX38873_v2_000191540, FRAEX38873_v2_000191680, FRAEX38873_v2_000192010, FRAEX38873_v2_000192490, FRAEX38873_v2_000193300, FRAEX38873_v2_000193820, FRAEX38873_v2_000194130, FRAEX38873_v2_000196710, FRAEX38873_v2_000198490, FRAEX38873_v2_000199180, FRAEX38873_v2_000201560, FRAEX38873_v2_000202030, FRAEX38873_v2_000203560, FRAEX38873_v2_000206250, FRAEX38873_v2_000208580, FRAEX38873_v2_000208930, FRAEX38873_v2_000209660, FRAEX38873_v2_000209780, FRAEX38873_v2_000211800, FRAEX38873_v2_000214120, FRAEX38873_v2_000216080, FRAEX38873_v2_000216200, FRAEX38873_v2_000218340, FRAEX38873_v2_000218370, FRAEX38873_v2_000220990, FRAEX38873_v2_000221570, FRAEX38873_v2_000223210, FRAEX38873_v2_000223670, FRAEX38873_v2_000226000, FRAEX38873_v2_000227390, FRAEX38873_v2_000228870, FRAEX38873_v2_000229000, FRAEX38873_v2_000229830, FRAEX38873_v2_000231380, FRAEX38873_v2_000232470, FRAEX38873_v2_000232680, FRAEX38873_v2_000233260, FRAEX38873_v2_000233430, FRAEX38873_v2_000238330, FRAEX38873_v2_000241520, FRAEX38873_v2_000242560, FRAEX38873_v2_000243760, FRAEX38873_v2_000245690, FRAEX38873_v2_000247890, FRAEX38873_v2_000248200, FRAEX38873_v2_000249340, FRAEX38873_v2_000250370, FRAEX38873_v2_000252700, FRAEX38873_v2_000255980, FRAEX38873_v2_000256960, FRAEX38873_v2_000259250, FRAEX38873_v2_000259600, FRAEX38873_v2_000261730, FRAEX38873_v2_000264940, FRAEX38873_v2_000267420, FRAEX38873_v2_000268590, FRAEX38873_v2_000270230, FRAEX38873_v2_000270410, FRAEX38873_v2_000271220, FRAEX38873_v2_000271310, FRAEX38873_v2_000271800, FRAEX38873_v2_000272660, FRAEX38873_v2_000275770, FRAEX38873_v2_000276220, FRAEX38873_v2_000277020, FRAEX38873_v2_000277730, FRAEX38873_v2_000278240, FRAEX38873_v2_000278800, FRAEX38873_v2_000279150, FRAEX38873_v2_000279380, FRAEX38873_v2_000281330, FRAEX38873_v2_000284100, FRAEX38873_v2_000284660, FRAEX38873_v2_000284960, FRAEX38873_v2_000287980, FRAEX38873_v2_000291280, FRAEX38873_v2_000294130, FRAEX38873_v2_000294300, FRAEX38873_v2_000298960, FRAEX38873_v2_000299000, FRAEX38873_v2_000299740, FRAEX38873_v2_000301020, FRAEX38873_v2_000302050, FRAEX38873_v2_000303680, FRAEX38873_v2_000304410, FRAEX38873_v2_000307560, FRAEX38873_v2_000308020, FRAEX38873_v2_000309920, FRAEX38873_v2_000312590, FRAEX38873_v2_000314150, FRAEX38873_v2_000314270, FRAEX38873_v2_000314630, FRAEX38873_v2_000314920, FRAEX38873_v2_000320870, FRAEX38873_v2_000320990, FRAEX38873_v2_000322250, FRAEX38873_v2_000324920, FRAEX38873_v2_000325640, FRAEX38873_v2_000326710, FRAEX38873_v2_000328160, FRAEX38873_v2_000329820, FRAEX38873_v2_000331520, FRAEX38873_v2_000331660, FRAEX38873_v2_000332540, FRAEX38873_v2_000334850, FRAEX38873_v2_000335100, FRAEX38873_v2_000335760, FRAEX38873_v2_000336250, FRAEX38873_v2_000336860, FRAEX38873_v2_000338560, FRAEX38873_v2_000339050, FRAEX38873_v2_000348060, FRAEX38873_v2_000350700, FRAEX38873_v2_000354100, FRAEX38873_v2_000356960, FRAEX38873_v2_000357170, FRAEX38873_v2_000359710, FRAEX38873_v2_000363220, FRAEX38873_v2_000364000, FRAEX38873_v2_000366780, FRAEX38873_v2_000367880, FRAEX38873_v2_000369430, FRAEX38873_v2_000370120, FRAEX38873_v2_000370580, FRAEX38873_v2_000373120, FRAEX38873_v2_000374270, FRAEX38873_v2_000374870, FRAEX38873_v2_000375500, FRAEX38873_v2_000376640, FRAEX38873_v2_000379190, FRAEX38873_v2_000379530, FRAEX38873_v2_000379560, FRAEX38873_v2_000380400, FRAEX38873_v2_000380500, FRAEX38873_v2_000380580, FRAEX38873_v2_000381430, FRAEX38873_v2_000381690, FRAEX38873_v2_000383080, FRAEX38873_v2_000383240, FRAEX38873_v2_000383950, FRAEX38873_v2_000386640, FRAEX38873_v2_000388450, FRAEX38873_v2_000390030, FRAEX38873_v2_000393420, FRAEX38873_v2_000393590, FRAEX38873_v2_000394140, FRAEX38873_v2_000396110, FRAEX38873_v2_000396130, FRAEX38873_v2_000397670, FRAEX38873_v2_000399190, FRAEX38873_v2_000399300, FRAEX38873_v2_000400350